Non-phosphorylated Entner-Doudoroff pathway in Aquicella siphonis SGT-108

Genome GCF_902459485.1 (Gammaproteobacteria); 1 of 11 orthologous groups present.

- Gdh, Glucose 1-dehydrogenase (COG1063; EC 1.1.1.47): AQULUS_RS05450 (WP_148339079.1, 342 aa)
Not found in this genome: Gld (COG2303), Gnl (COG3386), GntK (COG3265), GntF (COG1070), Gad (COG4948), CutA (COG1529), CutB (COG1319), CutC (COG2080), GckA (COG2379), GarK (COG1929)
